Glycerophospholipid metabolism in Methanomethylovorans hollandica DSM 15978

Class: Membrane lipid metabolism. Proteins placed by automatic annotation (unreviewed entries).

Member: geranylgeranylglycerol-phosphate geranylgeranyltransferase (EC 2.5.1.42). Genes: Metho_0338 (L0KU13)
  sn-3-O-(geranylgeranyl)glycerol 1-phosphate + (2E,6E,10E)-geranylgeranyl diphosphate = 2,3-bis-O-(geranylgeranyl)-sn-glycerol 1-phosphate + diphosphate [RHEA:18109]
Member: sn-glycerol-1-phosphate dehydrogenase (EC 1.1.1.261). Genes: egsA (Metho_0547, L0KTT6)
  sn-glycerol 1-phosphate + NADP(+) = dihydroxyacetone phosphate + NADPH + H(+) [RHEA:21416]
  sn-glycerol 1-phosphate + NAD(+) = dihydroxyacetone phosphate + NADH + H(+) [RHEA:21412]
Member: phosphoglycerol geranylgeranyltransferase (EC 2.5.1.41). Genes: Metho_0329 (L0KT38)
  sn-glycerol 1-phosphate + (2E,6E,10E)-geranylgeranyl diphosphate = sn-3-O-(geranylgeranyl)glycerol 1-phosphate + diphosphate [RHEA:23404]
Member: CDP-2,3-bis-(O-geranylgeranyl)-sn-glycerol synthase (EC 2.7.7.67). Genes: carS (Metho_1973, L0KZM9)
  2,3-bis-O-(geranylgeranyl)-sn-glycerol 1-phosphate + CTP + H(+) = CDP-2,3-bis-O-(geranylgeranyl)-sn-glycerol + diphosphate [RHEA:25690]
Member: 2,3-bis-O-geranylgeranyl-sn-glycero-phospholipid reductase (EC 1.3.7.11). Genes: Metho_0947 (L0KYN3)
  a 2,3-bis-O-phytanyl-sn-glycerol 1-phospholipid + 8 A = a 2,3-bis-O-(geranylgeranyl)-sn-glycerol 1-phospholipid + 8 AH2 [RHEA:64376]
  CDP-2,3-bis-O-(geranylgeranyl)-sn-glycerol + 8 AH2 = CDP-2,3-bis-O-(phytanyl)-sn-glycerol + 8 A [RHEA:84207]
  archaetidylserine + 8 AH2 = 2,3-bis-O-phytanyl-sn-glycero-3-phospho-L-serine + 8 A [RHEA:84215]
  a 2,3-bis-O-phytanyl-sn-glycerol 1-phospholipid + 8 oxidized 2[4Fe-4S]-[ferredoxin] = a 2,3-bis-O-(geranylgeranyl)-sn-glycerol 1-phospholipid + 8 reduced 2[4Fe-4S]-[ferredoxin] + 16 H(+) [RHEA:54324]
  2,3-bis-O-(phytanyl)-sn-glycerol 1-phosphate + 8 oxidized 2[4Fe-4S]-[ferredoxin] = 2,3-bis-O-(geranylgeranyl)-sn-glycerol 1-phosphate + 8 reduced 2[4Fe-4S]-[ferredoxin] + 16 H(+) [RHEA:36159]
